Pathway: Atrazine degradation - Podospora pseudocomata
KEGG pathway ppsd00791
Organism: Podospora pseudocomata (Eukaryotes > Fungi > Ascomycetes > Sordariomycetes)
The steps and any description are KEGG's general ones. This genome's genes are matched to them by orthology.
Class: Metabolism > Xenobiotics biodegradation and metabolism

Reactions:
  Cyanamide => Urea. Urea <=> Cyanamide + H2O (R00778, EC 4.2.1.69). Catalysed by cyanamide hydratase: QC762_606460 (87912240).
  Urea => CO2. Urea + H2O <=> CO2 + 2 Ammonia (R00131, EC 3.5.1.5). Catalysed by urease: URE1 (87905432).
  Urea => HCO3-. Urea + 2 H2O <=> HCO3- + 2 Ammonia (R13420, EC 3.5.1.5). Catalysed by urease: URE1.
